Organism: Sphingomonas sabuli. Proteins placed by automatic annotation (unreviewed entries).

Sub-pathway: L-serine from 3-phospho-D-glycerate
Step 1 of 3: phosphoglycerate dehydrogenase (EC 1.1.1.95). Genes: H8M03_08180 (A0A7G9L061)
  (2R)-3-phosphoglycerate + NAD(+) = 3-phosphooxypyruvate + NADH + H(+) [RHEA:12641]
Step 2 of 3: phosphoserine transaminase (EC 2.6.1.52). Genes: H8M03_08175 (A0A7G9L060)
  O-phospho-L-serine + 2-oxoglutarate = 3-phosphooxypyruvate + L-glutamate [RHEA:14329]
Step 3 of 3: phosphoserine phosphatase (EC 3.1.3.3). Genes: serB (H8M03_02760, A0A7G9L3T4)
  O-phospho-L-serine + H2O = L-serine + phosphate [RHEA:21208]
  O-phospho-D-serine + H2O = D-serine + phosphate [RHEA:24873]

Pathway: L-serine biosynthesis (amino-acid biosynthesis) in Sphingomonas sabuli.
